Pathway: Arginine biosynthesis - Leptothermofonsia sichuanensis
KEGG pathway lsk00220
Organism: Leptothermofonsia sichuanensis (Prokaryotes > Bacteria > Cyanobacteriota > Leptothermofonsia)
Genes are placed on KEGG's reference pathway by orthology. The organism may not use every step.
Class: Metabolism > Amino acid metabolism

Ornithine-ammonia cycle (module M00978, complete in this genome):
Step 1: Ammonia => L-Glutamine. ATP + L-Glutamate + Ammonia <=> ADP + Orthophosphate + L-Glutamine (R00253, EC 6.3.1.2). Catalysed by glutamine synthetase: glnA (J5X98_01175).
Step 2: L-Glutamine => Carbamoyl phosphate. 2 ATP + L-Glutamine + HCO3- + H2O <=> 2 ADP + Orthophosphate + L-Glutamate + Carbamoyl phosphate (R00575, EC 6.3.5.5). Catalysed by carbamoyl-phosphate synthase large subunit: carB (J5X98_16795); carbamoyl-phosphate synthase small subunit: carA (J5X98_06515).
Step 3: Carbamoyl phosphate => L-Citrulline. Carbamoyl phosphate + L-Ornithine <=> Orthophosphate + L-Citrulline (R01398, EC 2.1.3.3). Catalysed by ornithine carbamoyltransferase: argF (J5X98_14105).
Step 4: L-Citrulline => N-(L-Arginino)succinate. ATP + L-Citrulline + L-Aspartate <=> AMP + Diphosphate + N-(L-Arginino)succinate (R01954, EC 6.3.4.5). Catalysed by argininosuccinate synthase: J5X98_20800.
Step 5: N-(L-Arginino)succinate => L-Arginine. N-(L-Arginino)succinate <=> Fumarate + L-Arginine (R01086, EC 4.3.2.1). Catalysed by argininosuccinate lyase: argH (J5X98_05775).
Step 6: L-Arginine => CO2 + Ammonia. L-Arginine + 2 H2O <=> L-Ornithine + CO2 + 2 Ammonia (R13308, EC 3.5.3.27). Catalysed by arginine dihydrolase / ornithine cyclodeaminase: J5X98_14995.

Ornithine biosynthesis, glutamate => ornithine (module M00028, complete in this genome):
Step 1: L-Glutamate => N-Acetyl-L-glutamate. Acetyl-CoA + L-Glutamate <=> CoA + N-Acetyl-L-glutamate (R00259, EC 2.3.1.1). Catalysed by amino-acid N-acetyltransferase: J5X98_04305; glutamate N-acetyltransferase / amino-acid N-acetyltransferase: argJ (J5X98_26180).
Step 2: N-Acetyl-L-glutamate => N-Acetyl-L-glutamate 5-phosphate. ATP + N-Acetyl-L-glutamate <=> ADP + N-Acetyl-L-glutamate 5-phosphate (R02649, EC 2.7.2.8). Catalysed by acetylglutamate kinase: argB (J5X98_05680).
Step 3: N-Acetyl-L-glutamate 5-phosphate => N-Acetyl-L-glutamate 5-semialdehyde. N-Acetyl-L-glutamate 5-semialdehyde + Orthophosphate + NADP+ <=> N-Acetyl-L-glutamate 5-phosphate + NADPH + H+ (R03443, EC 1.2.1.38). Catalysed by N-acetyl-gamma-glutamyl-phosphate reductase: J5X98_11930.
Step 4: N-Acetyl-L-glutamate 5-semialdehyde => N-Acetylornithine. N-Acetylornithine + 2-Oxoglutarate <=> N-Acetyl-L-glutamate 5-semialdehyde + L-Glutamate (R02283, EC 2.6.1.11). Catalysed by acetylornithine/N-succinyldiaminopimelate aminotransferase: J5X98_02020.
Step 5: N-Acetylornithine <=> L-Ornithine. N-Acetylornithine + L-Glutamate <=> L-Ornithine + N-Acetyl-L-glutamate (R02282, EC 2.3.1.35). Catalysed by glutamate N-acetyltransferase / amino-acid N-acetyltransferase: argJ.

Further reactions:
- L-Glutamate <=> Ammonia. L-Glutamate + NADP+ + H2O <=> 2-Oxoglutarate + Ammonia + NADPH + H+ (R00248, EC 1.4.1.4). Catalysed by glutamate dehydrogenase (NADP+): J5X98_12140.
- L-Glutamine => Ammonia. L-Glutamine + H2O <=> L-Glutamate + Ammonia (R00256, EC 3.5.1.2, 6.3.5.5). Catalysed by glutaminase: J5X98_23415; carbamoyl-phosphate synthase large subunit: carB; carbamoyl-phosphate synthase small subunit: carA; phosphoribosylformylglycinamidine synthase subunit PurQ / glutaminase: purQ (J5X98_23900).
- Urea => Ammonia + HCO3-. Urea + 2 H2O <=> HCO3- + 2 Ammonia (R13420, EC 3.5.1.5). Catalysed by urease subunit alpha: ureC (J5X98_23390); urease subunit beta: J5X98_08230; urease subunit gamma: ureA (J5X98_08240).
- 2-Oxoglutarate => L-Glutamate. L-Aspartate + 2-Oxoglutarate <=> Oxaloacetate + L-Glutamate (R00355, EC 2.6.1.1). Catalysed by aspartate aminotransferase: J5X98_16610.

Modules complete in this genome:
- Ornithine biosynthesis, glutamate => ornithine (M00028)
- Arginine biosynthesis, ornithine => arginine (M00844)
- Ornithine-ammonia cycle (M00978)
